L-tryptophan degradation via kynurenine pathway in Pelagerythrobacter marensis

Class: Amino-acid degradation. Proteins placed by automatic annotation (unreviewed entries).

Sub-pathway: L-kynurenine from L-tryptophan
Step 1 of 2: tryptophan 2,3-dioxygenase (EC 1.13.11.11). Genes: kynA (AM2010_2033, A0A0G3X995)
  L-tryptophan + O2 = N-formyl-L-kynurenine [RHEA:24536]
